Organism: Brevibacterium sanguinis. Proteins placed by automatic annotation (unreviewed entries).

Sub-pathway: AMP from ADP
Step 1 of 1: adenylate kinase (EC 2.7.4.3). Genes: adk (DFO65_11562, A0A366IFD4)
  AMP + ATP = 2 ADP [RHEA:12973]

Sub-pathway: AMP from adenine
Step 1 of 1: adenine phosphoribosyltransferase (EC 2.4.2.7). Genes: apt (DFO65_101319, A0A366IR57)
  AMP + diphosphate = 5-phospho-alpha-D-ribose 1-diphosphate + adenine [RHEA:16609]

Pathway: AMP biosynthesis via salvage pathway (purine metabolism) in Brevibacterium sanguinis.
